# Monoterpenoid biosynthesis - Salvia hispanica (chia)
KEGG pathway shis00902
Organism: Salvia hispanica (chia) (Eukaryotes > Plants > Eudicots > Mint family)
Derived from the reference map by orthology, which does not show that the pathway is active here.
Class: Metabolism > Metabolism of terpenoids and polyketides

Monoterpenoids (C10 terpenoids) are a group of terpenoids consisting of two isoprene units. They are derived from geranyl diphosphate (GPP). Most monoterpenoids are volatile oils with highly distinctive aromas and flavors, such as essential oils, turpentine, and oleoresins of coniferous plants. This map shows some examples. The monoterpene ketone l-menthone is specifically converted to l-menthol and d-neomenthol in mature peppermint leaves. The iridoids constitute a family of highly oxygenated monoterpenes, mixtures of which are present in many medicinal plants, such as valerian. They are derived from geraniol or nerol via oxidation of a terminal methyl group. The cyclopentane ring of loganin can itself be cleaved in a further P450-dependent step, leading to secologanin, which provides the carbon skeleton for many powerfully bioactive secondary metabolites of indole alkaloids.

## Reactions
- Geranyl diphosphate => Myrcene. Geranyl diphosphate <=> Myrcene + Diphosphate (R02009, EC 4.2.3.15). Catalysed by (-)-camphene/tricyclene/(4S)-limonene/myrcene synthase: 125185612, 125185636, 125193586, 125208619, 125218604, 125197284, 125219856, 125220542, 125200997, 125204274, 125224358.
- (6E)-8-Hydroxygeraniol => (6E)-8-Oxogeranial. (6E)-8-Hydroxygeraniol + 2 NADP+ <=> (6E)-8-Oxogeranial + 2 NADPH + 2 H+ (R08499, EC 1.1.1.324). Catalysed by 8-hydroxygeraniol dehydrogenase: 125215972, 125208267, 125218779, 125200881, 125213256, 125213257, 125213258, 125213279, 125213280, 125213618, 125213619.
- Geranyl diphosphate => (S)-Limonene. Geranyl diphosphate <=> (S)-Limonene + Diphosphate (R02013, EC 4.2.3.16). Catalysed by (-)-camphene/tricyclene/(4S)-limonene/myrcene synthase: 125185612, 125185636, 125193586, 125208619, 125218604, 125197284, 125219856, 125220542, 125200997, 125204274, 125224358.
- (-)-Menthone => (+)-Neomenthol. (+)-Neomenthol + NADP+ <=> (-)-Menthone + NADPH + H+ (R02548, EC 1.1.1.208). Catalysed by (+)-neomenthol dehydrogenase: 125187190, 125205587, 125218284, 125198134, 125198238, 125201832, 125222258, 125222273, 125222284, 125222293, 125222301, 125202473, 125223518, 125204031, 125204032, 125224368.
- Geranyl diphosphate => (-)-Camphene. Geranyl diphosphate <=> (-)-Camphene + Diphosphate (R09972, EC 4.2.3.117). Catalysed by (-)-camphene/tricyclene/(4S)-limonene/myrcene synthase: 125185612, 125185636, 125193586, 125208619, 125218604, 125197284, 125219856, 125220542, 125200997, 125204274, 125224358.
- Geranyl diphosphate => Geranyl phosphate. Geranyl diphosphate + H2O <=> Geranyl phosphate + Orthophosphate (R11551, EC 3.6.1.68). Catalysed by geranyl diphosphate phosphohydrolase: 125216272.
